One subsystem of KBase model GCF_000312705.1, a genome-scale metabolic model of Anabaena sp. 90: 50 reactions and 31 genes.
The model file names no subsystems; reactions are grouped by the subsystem or pathway that their identifiers have in BiGG, VMH, KEGG or MetaCyc, so a group may be only a fragment of its pathway.

reaction | equation | compartment | EC | gene rule | PMID
ADNt2r | H+ [extracellular space] + Adenosine [extracellular space] <=> H+ [cytosol] + Adenosine [cytosol] | several | - | ANA_RS02825 | -
Lead (Pb+2) ABC transporter | H2O [cytosol] + ATP [cytosol] + Pb [cytosol] => ADP [cytosol] + Phosphate [cytosol] + H+ [cytosol] + Pb [extracellular space] | several | - | ANA_RS04475 and ANA_RS12340 | -
oligopeptide-transporting ATPase | H2O [cytosol] + ATP [cytosol] + L-alanylglycine [extracellular space] => ADP [cytosol] + Phosphate [cytosol] + H+ [cytosol] + L-alanylglycine [cytosol] | several | 3.6.3.23, 3.A.1.5.- | ANA_RS20390 or (ANA_RS10740 and ANA_RS00930) or (ANA_RS09405 and ANA_RS09410) | -
deoxyuridine transport in via proton symport | H+ [extracellular space] + Deoxyuridine [extracellular space] <=> H+ [cytosol] + Deoxyuridine [cytosol] | several | - | ANA_RS02825 | -
Dipeptide transport via ABC system (ala-thr) | H2O [cytosol] + ATP [cytosol] + ala-L-Thr-L [extracellular space] => ADP [cytosol] + Phosphate [cytosol] + H+ [cytosol] + ala-L-Thr-L [cytosol] | several | 3.A.1.5.- | ANA_RS20390 or (ANA_RS10740 and ANA_RS00930) or (ANA_RS09405 and ANA_RS09410) | -
phosphate ABC transporter permease protein | PPi [cytosol] + H+ [cytosol] => PPi [extracellular space] + H+ [extracellular space] | several | - | ANA_RS01430 | -
Dipeptide transport via ABC system (ala-glu) | H2O [cytosol] + ATP [cytosol] + ala-L-glu-L [extracellular space] => ADP [cytosol] + Phosphate [cytosol] + H+ [cytosol] + ala-L-glu-L [cytosol] | several | 3.A.1.5.- | ANA_RS20390 or (ANA_RS10740 and ANA_RS00930) or (ANA_RS09405 and ANA_RS09410) | -
INSt2r | H+ [extracellular space] + Inosine [extracellular space] <=> H+ [cytosol] + Inosine [cytosol] | several | - | ANA_RS02825 | -
Transport of cytidine, extracellular | H+ [extracellular space] + Cytidine [extracellular space] <=> H+ [cytosol] + Cytidine [cytosol] | several | - | ANA_RS02825 | -
Transport of thymidine, extracellular | H+ [extracellular space] + Thymidine [extracellular space] <=> H+ [cytosol] + Thymidine [cytosol] | several | - | ANA_RS02825 | -
oligopeptide-transporting ATPase | H2O [cytosol] + ATP [cytosol] + Cys-Gly [extracellular space] => ADP [cytosol] + Phosphate [cytosol] + H+ [cytosol] + Cys-Gly [cytosol] | several | 3.6.3.23, 3.A.1.5.- | ANA_RS20390 or (ANA_RS10740 and ANA_RS00930) or (ANA_RS09405 and ANA_RS09410) | -
Ammonia transport via diffusion | NH3 [extracellular space] <=> NH3 [cytosol] | several | - | ANA_RS13500 and ANA_RS07390 | -
oligopeptide-transporting ATPase | H2O [cytosol] + ATP [cytosol] + Gly-Met [extracellular space] => ADP [cytosol] + Phosphate [cytosol] + H+ [cytosol] + Gly-Met [cytosol] | several | 3.6.3.23, 3.A.1.5.- | ANA_RS20390 or (ANA_RS10740 and ANA_RS00930) or (ANA_RS09405 and ANA_RS09410) | -
cytochrome oxidase bo3 (ubiquinol-8: 2.5 protons) | 0.5 O2 [cytosol] + 2.5 H+ [cytosol] + Ubiquinol-8 [cytosol] => H2O [cytosol] + 2.5 H+ [extracellular space] + Ubiquinone-8 [cytosol] | several | - | ANA_RS18840 | -
Transport of deoxyadenosine, extracellular | H+ [extracellular space] + Deoxyadenosine [extracellular space] <=> H+ [cytosol] + Deoxyadenosine [cytosol] | several | - | ANA_RS02825 | -
oligopeptide-transporting ATPase | H2O [cytosol] + ATP [cytosol] + ala-L-asp-L [extracellular space] => ADP [cytosol] + Phosphate [cytosol] + H+ [cytosol] + ala-L-asp-L [cytosol] | several | 3.6.3.23, 3.A.1.5.- | ANA_RS20390 or (ANA_RS10740 and ANA_RS00930) or (ANA_RS09405 and ANA_RS09410) | -
Transport of deoxycytidine, extracellular | H+ [extracellular space] + Deoxycytidine [extracellular space] <=> H+ [cytosol] + Deoxycytidine [cytosol] | several | - | ANA_RS02825 | -
Gly-Phe ABC transporters | H2O [cytosol] + ATP [cytosol] + Gly-Phe [extracellular space] => ADP [cytosol] + Phosphate [cytosol] + H+ [cytosol] + Gly-Phe [cytosol] | several | 3.A.1.5.- | ANA_RS20390 or (ANA_RS10740 and ANA_RS00930) or (ANA_RS09405 and ANA_RS09410) | -
Gly-Cys ABC transporters | H2O [cytosol] + ATP [cytosol] + Gly-Cys [extracellular space] => ADP [cytosol] + Phosphate [cytosol] + H+ [cytosol] + Gly-Cys [cytosol] | several | 3.A.1.5.- | ANA_RS20390 or (ANA_RS10740 and ANA_RS00930) or (ANA_RS09405 and ANA_RS09410) | -
deoxyguanosine transport in via proton symport | H+ [extracellular space] + Deoxyguanosine [extracellular space] <=> H+ [cytosol] + Deoxyguanosine [cytosol] | several | - | ANA_RS02825 | -
oligopeptide-transporting ATPase | H2O [cytosol] + ATP [cytosol] + Gly-Gln [extracellular space] => ADP [cytosol] + Phosphate [cytosol] + H+ [cytosol] + Gly-Gln [cytosol] | several | 3.6.3.23, 3.A.1.5.- | ANA_RS20390 or (ANA_RS10740 and ANA_RS00930) or (ANA_RS09405 and ANA_RS09410) | -
deoxyinosine transport in via proton symport | H+ [extracellular space] + Deoxyinosine [extracellular space] <=> H+ [cytosol] + Deoxyinosine [cytosol] | several | - | ANA_RS02825 | -
Inorganic phosphate transporter | Phosphate [cytosol] + H+ [cytosol] => Phosphate [extracellular space] + H+ [extracellular space] | several | 2.A.20.-.- | ANA_RS01430 | -
ZN2t4 | Zn2+ [cytosol] + H+ [extracellular space] + K+ [extracellular space] <=> Zn2+ [extracellular space] + H+ [cytosol] + K+ [cytosol] | several | - | ANA_RS00365 | -
Gly-Try ABC transporters | H2O [cytosol] + ATP [cytosol] + Gly-Tyr [extracellular space] => ADP [cytosol] + Phosphate [cytosol] + H+ [cytosol] + Gly-Tyr [cytosol] | several | 3.A.1.5.- | ANA_RS20390 or (ANA_RS10740 and ANA_RS00930) or (ANA_RS09405 and ANA_RS09410) | -
Proton sodium antiport | H+ [cytosol] + Na+ [extracellular space] <=> H+ [extracellular space] + Na+ [cytosol] | several | - | ANA_RS08110 or ANA_RS13805 or ANA_RS13805 | -
cobalt transport in/out via permease (no H+) | Co2+ [cytosol] <=> Co2+ [extracellular space] | several | - | ANA_RS21635 | -
chlorideion transport out via diffusion | Cl- [cytosol] <=> Cl- [extracellular space] | several | - | ANA_RS07815 and ANA_RS12780 | -
oligopeptide-transporting ATPase | H2O [cytosol] + ATP [cytosol] + Ala-Leu [extracellular space] => ADP [cytosol] + Phosphate [cytosol] + H+ [cytosol] + Ala-Leu [cytosol] | several | 3.6.3.23, 3.A.1.5.- | ANA_RS20390 or (ANA_RS10740 and ANA_RS00930) or (ANA_RS09405 and ANA_RS09410) | -
cadminum transport out via antiport | H+ [extracellular space] + K+ [extracellular space] + Cd2+ [cytosol] <=> H+ [cytosol] + K+ [cytosol] + Cd2+ [extracellular space] | several | - | ANA_RS00365 | -
oligopeptide-transporting ATPase | H2O [cytosol] + ATP [cytosol] + gly-asp-L [extracellular space] => ADP [cytosol] + Phosphate [cytosol] + H+ [cytosol] + gly-asp-L [cytosol] | several | 3.6.3.23 | ANA_RS20390 or (ANA_RS10740 and ANA_RS00930) or (ANA_RS09405 and ANA_RS09410) | -
nitrate transport in via proton symport | H+ [extracellular space] + Nitrate [extracellular space] <=> H+ [cytosol] + Nitrate [cytosol] | several | - | ANA_RS18610 | -
Dipeptide transport via ABC system (gly-pro-L) | H2O [cytosol] + ATP [cytosol] + gly-pro-L [extracellular space] => ADP [cytosol] + Phosphate [cytosol] + H+ [cytosol] + gly-pro-L [cytosol] | several | 3.A.1.5.- | ANA_RS20390 or (ANA_RS10740 and ANA_RS00930) or (ANA_RS09405 and ANA_RS09410) | -
sulfate transport in via proton symport | Sulfate [extracellular space] + H+ [extracellular space] <=> Sulfate [cytosol] + H+ [cytosol] | several | 2.A.53.-.- | ANA_RS15170 | -
cytochrome-c oxidase (H+/e- = 2) | 0.5 O2 [cytosol] + 6 H+ [cytosol] + 2 Cytochrome c2+ [cytosol] <=> H2O [cytosol] + 4 H+ [extracellular space] + 2 Cytochrome c3+ [cytosol] | several | 1.9.3.1 | ANA_RS15640 and ANA_RS02405 and ANA_RS15645 and ANA_RS02410 and ANA_RS15635 and ANA_RS02415 and ANA_RS22080 and ANA_RS22085 and ANA_RS22090 | -
Gly-Leu ABC transporters | H2O [cytosol] + ATP [cytosol] + Gly-Leu [extracellular space] => ADP [cytosol] + Phosphate [cytosol] + H+ [cytosol] + Gly-Leu [cytosol] | several | 3.A.1.5.- | ANA_RS20390 or (ANA_RS10740 and ANA_RS00930) or (ANA_RS09405 and ANA_RS09410) | -
Biotin ABC transporter | H2O [cytosol] + ATP [cytosol] + BIOT [extracellular space] => ADP [cytosol] + Phosphate [cytosol] + H+ [cytosol] + BIOT [cytosol] | several | - | ANA_RS00815 | -
ABC-type manganese permease complex | H2O [cytosol] + ATP [cytosol] + Mn2+ [extracellular space] => ADP [cytosol] + Phosphate [cytosol] + Mn2+ [cytosol] + H+ [cytosol] | several | 3.6.3.35, 3.A.1.15.-, 7.2.2.c | ANA_RS05895 | -
O2 transport via diffusion | O2 [extracellular space] <=> O2 [cytosol] | several | - | - | -
Dipeptide transport via ABC system (gly-glu) | H2O [cytosol] + ATP [cytosol] + gly-glu-L [extracellular space] => ADP [cytosol] + Phosphate [cytosol] + H+ [cytosol] + gly-glu-L [cytosol] | several | - | ANA_RS20390 or (ANA_RS10740 and ANA_RS00930) or (ANA_RS09405 and ANA_RS09410) | -
oligopeptide-transporting ATPase | H2O [cytosol] + ATP [cytosol] + Ala-Gln [extracellular space] => ADP [cytosol] + Phosphate [cytosol] + H+ [cytosol] + Ala-Gln [cytosol] | several | 3.6.3.23, 3.A.1.5.- | ANA_RS20390 or (ANA_RS10740 and ANA_RS00930) or (ANA_RS09405 and ANA_RS09410) | -
Dipeptide transport via ABC system (met-ala) | H2O [cytosol] + ATP [cytosol] + met-L-ala-L [extracellular space] => ADP [cytosol] + Phosphate [cytosol] + H+ [cytosol] + met-L-ala-L [cytosol] | several | 3.A.1.5.- | ANA_RS20390 or (ANA_RS10740 and ANA_RS00930) or (ANA_RS09405 and ANA_RS09410) | -
Dipeptide transport via ABC system (gly-asn) | H2O [cytosol] + ATP [cytosol] + gly-asn-L [extracellular space] => ADP [cytosol] + Phosphate [cytosol] + H+ [cytosol] + gly-asn-L [cytosol] | several | 3.A.1.5.- | ANA_RS20390 or (ANA_RS10740 and ANA_RS00930) or (ANA_RS09405 and ANA_RS09410) | -
oligopeptide-transporting ATPase | H2O [cytosol] + ATP [cytosol] + Ala-His [extracellular space] => ADP [cytosol] + Phosphate [cytosol] + H+ [cytosol] + Ala-His [cytosol] | several | 3.6.3.23, 3.A.1.5.- | ANA_RS20390 or (ANA_RS10740 and ANA_RS00930) or (ANA_RS09405 and ANA_RS09410) | -
CO2 transporter via diffusion | CO2 [extracellular space] <=> CO2 [cytosol] | several | - | - | -
transport of 4-hydroxybenzyl alcohol [extraorganism-cytosol](passive) | 4-Hydroxy-benzylalcohol [cytosol] => 4-Hydroxy-benzylalcohol [extracellular space] | several | - | - | -
Copper transport via ABC system | H2O [cytosol] + ATP [cytosol] + Cu2+ [extracellular space] => ADP [cytosol] + Phosphate [cytosol] + Cu2+ [cytosol] + H+ [cytosol] | several | - | ANA_RS04475 and ANA_RS12340 | -
Copper-transporting ATPase | H2O [cytosol] + ATP [cytosol] + Cu2+ [cytosol] => ADP [cytosol] + Phosphate [cytosol] + Cu2+ [extracellular space] + H+ [cytosol] | several | 3.6.3.-, 3.6.3.4, 3.A.3.-.- | ANA_RS04475 and ANA_RS12340 | -
Mg2+-importing ATPase | H2O [cytosol] + ATP [cytosol] + Mg [extracellular space] => ADP [cytosol] + Phosphate [cytosol] + H+ [cytosol] + Mg [cytosol] | several | 3.6.3.2, 7.2.2.m | - | -
magnesium transport in/out via permease (no H+) | Mg [cytosol] <=> Mg [extracellular space] | several | 1.A.35.-.- | ANA_RS21635 | -

Genes: ANA_RS02825, ANA_RS04475, ANA_RS12340, ANA_RS20390, ANA_RS10740, ANA_RS00930, ANA_RS09405, ANA_RS09410, ANA_RS01430, ANA_RS13500, ANA_RS07390, ANA_RS18840, ANA_RS00365, ANA_RS08110, ANA_RS13805, ANA_RS21635, ANA_RS07815, ANA_RS12780, ANA_RS18610, ANA_RS15170, ANA_RS15640, ANA_RS02405, ANA_RS15645, ANA_RS02410, ANA_RS15635, ANA_RS02415, ANA_RS22080, ANA_RS22085, ANA_RS22090, ANA_RS00815, ANA_RS05895

Subsystem: Transport